# Tmem184b
Organism: Rattus norvegicus (translated from human by orthology)
Evidence: text mining, prediction, high-throughput screens or automatic expansion of pathway diagrams; not curated as such by hand
Identifier: A0A0G2K0C2

Text-mined or predicted regulation:
1. Transcription factors without a cited paper, each regulates transcription of Tmem184b: A0A8I5ZMQ8, Egr1, Esr1, Fos, Foxa1, Foxp1, Gata2, Hnf4a, Mitf, Tfap2c [PAZAR, DoRothEA confidence D]; A0A8I5ZW83, A6K0R2, Foxp2, Klf6, Snai2, Zc3h8, Zeb1 [ReMap, DoRothEA confidence D]; Ets1 [PAZAR, ReMap, DoRothEA confidence B]